iCEL1273 (Mouse-GEM): Cysteine and methionine metabolism
Organism: Caenorhabditis elegans
29 reactions and 46 genes.

- 2-Oxoglutarate + L-Cysteate ⇌ L-Glutamate + 3-Sulfopyruvate in the mitochondria. L-cysteate:2-oxoglutarate aminotransferase, encoded by got-2.1 or got-2.2. GENE_LIST: got-2.2; got-2.1
Equation: [m] : Lcyst + akg = 3spyr + glu-L
- H+ + 2-Oxoglutarate + 3-Sulfino-L-alanine ⇌ L-Glutamate + 3-Sulfinopyruvate in the mitochondria. 3-sulfino-L-alanine:2-oxoglutarate aminotransferase, encoded by got-2.1 or got-2.2. GENE_LIST: got-2.2; got-2.1
Equation: [m] : 3sala + akg + h = 3snpyr + glu-L
- H2O + 3-Sulfinopyruvate → Pyruvate + H+ + Sulfite in the mitochondria. 3-sulfinopyruvate hydrolase, encoded by NA. GENE_LIST:
Equation: [m] : 3snpyr + h2o = h + pyr + so3
- NAD+ + L-sulfolactate ⇌ NADH + H+ + 3-Sulfopyruvate in the mitochondria. L-sulfolactate dehydrogenase, encoded by mdh-1 or mdh-2. GENE_LIST: mdh-2; mdh-1
Equation: [m] : nad + sl-L = 3spyr + h + nadh
- NAD+ + 3-Mercaptolactate ⇌ H+ + NADH + Mercaptopyruvate in the cytosol. 3-Mercaptolactate:NAD+ oxidoreductase, encoded by ldh-1. GENE_LIST: ldh-1
Equation: [c] : mercplac + nad = h + mercppyr + nadh
- 2-Oxoglutarate + L-Cysteine ⇌ L-Glutamate + Mercaptopyruvate in the cytosol. L-Cysteine:2-oxoglutarate aminotransferase, encoded by got-1.1 or got-1.2 or got-1.3 or got-2.1 or got-2.2. GENE_LIST: got-2.2; got-2.1; got-1.1; got-1.3; got-1.2
Equation: [c] : cys-L + akg = mercppyr + glu-L
- H+ + 2-Oxoglutarate + 3-Sulfino-L-alanine ⇌ L-Glutamate + 3-Sulfinopyruvate in the cytosol. 3-sulfino-L-alanine:2-oxoglutarate aminotransferase, encoded by got-1.1 or got-1.2 or got-1.3. GENE_LIST: got-1.1; got-1.3; got-1.2
Equation: [c] : 3sala + akg + h = 3snpyr + glu-L
- L-Glutamate + 2-keto-4-methylthiobutyrate → 2-Oxoglutarate + L-Methionine in the cytosol. 2-keto-4-methylthiobutyrate transamination, encoded by tatn-1. GENE_LIST: tatn-1
Equation: [c] : 2kmb + glu-L = akg + met-L
- ATP + H2O + L-Methionine → Phosphate + Diphosphate + S-Adenosyl-L-methionine in the cytosol. ATP:L-methionine S-adenosyltransferase, encoded by sams-1 or sams-3 or sams-4 or sams-5. GENE_LIST: sams-5; sams-4; sams-1; sams-3
Equation: [c] : atp + h2o + met-L = amet + pi + ppi
- H+ + S-Adenosyl-L-methionine → CO2 + S-Adenosylmethioninamine in the cytosol. S-adenosyl-L-methionine carboxy-lyase [(5-deoxy-5-adenosyl)(3-aminopropyl)methylsulfonium-forming], encoded by smd-1. GENE_LIST: smd-1
Equation: [c] : amet + h = ametam + co2
- S-Adenosylmethioninamine + Putrescine → H+ + 5-Methylthioadenosine + Spermidine in the cytosol. S-adenosylmethioninamine:putrescine 3-aminopropyltransferase, encoded by spds-1. GENE_LIST: spds-1
Equation: [c] : ametam + ptrc = 5mta + h + spmd
- Phosphate + 5-Methylthioadenosine ⇌ 5-Methylthio-5-deoxy-D-ribose 1-phosphate + Adenine in the cytosol. S-methyl-5-thioadenosine:phosphate S-methyl-5-thio-alpha-D-ribosyl-transferase, encoded by B0228.7. GENE_LIST: B0228.7
Equation: [c] : 5mta + pi = 5mdr1p + ade
- 5-Methylthio-5-deoxy-D-ribose 1-phosphate ⇌ 5-Methylthio-5-deoxy-D-ribulose 1-phosphate in the cytosol. 5-methylthioribose-1-phosphate isomerase, encoded by C01G10.9. GENE_LIST: C01G10.9
Equation: [c] : 5mdr1p = 5mdru1p
- 5-Methylthio-5-deoxy-D-ribulose 1-phosphate → H2O + 2,3-diketo-5-methylthio-1-phosphopentane in the cytosol. S-Methyl-5-thio-D-ribulose-1-phosphate hydro-lyase, encoded by ZC373.5. GENE_LIST: ZC373.5
Equation: [c] : 5mdru1p = dkmpp + h2o
- H2O + O2 + 2,3-diketo-5-methylthio-1-phosphopentane → 2 H+ + Phosphate + 2-keto-4-methylthiobutyrate + Formate in the cytosol. 5-(methylthio)-2,3-dioxopentyl-phosphate phosphohydrolase (isomerizing); 1,2-dihydroxy-5-(methylthio)pent-1-en-3-one:oxygen oxidoreductase (formate-forming), encoded by F58H1.3 and (F42F12.4 or T01D1.4). GENE_LIST: F42F12.4; T01D1.4; F58H1.3
Equation: [c] : dkmpp + h2o + o2 = 2kmb + for + (2) h + pi
- S-Adenosylmethioninamine + Spermidine → H+ + 5-Methylthioadenosine + Spermine in the cytosol. S-adenosylmethioninamine:spermidine 3-aminopropyltransferase, encoded by spds-1. GENE_LIST: spds-1
Equation: [c] : ametam + spmd = 5mta + h + sprm
- Spermine → in the cytosol. spermine demand, encoded by NA. GENE_LIST:
Equation: sprm[c] =
- Spermidine → in the cytosol. spermidine demand, encoded by NA. GENE_LIST:
Equation: spmd[c] =
- L-Homocysteine + S-Adenosyl-L-methionine → H+ + L-Methionine + S-Adenosyl-L-homocysteine in the cytosol. S-Adenosyl-L-methionine:L-homocysteine S-methyltransferase, encoded by T13G4.4. GENE_LIST: T13G4.4
Equation: [c] : amet + hcys-L = ahcys + met-L + h
- H2O + S-Adenosyl-L-homocysteine ⇌ L-Homocysteine + Adenosine in the cytosol. S-Adenosyl-L-homocysteine hydrolase, encoded by ahcy-1. GENE_LIST: ahcy-1
Equation: [c] : ahcys + h2o = adn + hcys-L
- L-Homocysteine + 5-Methyltetrahydrofolate → H+ + L-Methionine + 5,6,7,8-Tetrahydrofolate in the cytosol. methionine synthase, encoded by metr-1 and mtrr-1. GENE_LIST: mtrr-1; metr-1
Equation: [c] : 5mthf + hcys-L = h + met-L + thf
- H2O + 3-Sulfinopyruvate → H+ + Pyruvate + Sulfite in the cytosol. 3-sulfinopyruvate hydrolase, encoded by NA. GENE_LIST:
Equation: [c] : 3snpyr + h2o = h + pyr + so3
- Sulfite + Mercaptopyruvate ⇌ Pyruvate + Thiosulfate in the cytosol. 3-Mercaptopyruvate:cyanide sulfurtransferase, encoded by mpst-1 or mpst-2 or mpst-3 or mpst-4 or mpst-5 or mpst-6 or mpst-7. GENE_LIST: mpst-3; mpst-2; mpst-1; mpst-7; mpst-6; mpst-5; mpst-4
Equation: [c] : mercppyr + so3 = tsul + pyr
- O-Acetyl-L-serine [extracellular] → O-Acetyl-L-serine [cytosol]. o-acetylserine transport, encoded by ND. GENE_LIST:
Equation: acser[e] = acser[c]
- Hydrogen sulfide + O-Acetyl-L-serine → H+ + Acetate + L-Cysteine in the cytosol. O3-acetyl-L-serine:hydrogen-sulfide 2-amino-2-carboxyethyltransferase, encoded by cyts-1 or F13B12.4 or F59A7.7 or T25D3.3 or cysl-1 or cysl-2 or cysl-3 or cysl-4. GENE_LIST: F59A7.7; T25D3.3; F13B12.4; cysl-1; cysl-2; cysl-3; cysl-4; F01D4.8
Equation: [c] : acser + h2s = ac + cys-L + h
- O-Acetyl-L-serine + Selenide ⇌ Acetate + Selenocysteine in the cytosol. O3-Acetyl-L-serine acetate-lyase (adding hydrogen sulfide), encoded by cyts-1 or F13B12.4 or F59A7.7 or T25D3.3 or cysl-1 or cysl-2 or cysl-3 or cysl-4. GENE_LIST: F59A7.7; T25D3.3; F13B12.4; cysl-1; cysl-2; cysl-3; cysl-4; F01D4.8
Equation: [c] : acser + seln = ac + selcys
- H2O + L-Cysteine → Pyruvate + Ammonium + Hydrogen sulfide in the cytosol. L-Cysteine hydrogen-sulfide-lyase (deaminating, pyruvate-forming), encoded by cbl-1 or cth-1 or cth-2. GENE_LIST: cbl-1; cth-1; cth-2
Equation: [c] : cys-L + h2o = h2s + nh4 + pyr
- O2 + L-Cysteine → 2 H+ + 3-Sulfino-L-alanine in the cytosol. L-Cysteine:oxygen oxidoreductase, encoded by cdo-1. GENE_LIST: cdo-1
Equation: [c] : cys-L + o2 = 3sala + (2) h
- NAD+ + L-Cysteine + 3-Mercaptolactate → H+ + NADH + 3-mercaptolactate-cysteine disulfide in the cytosol. 3-mercaptolactate:cysteine reductase, encoded by unknown gene. GENE_LIST:
Equation: [c] : cys-L + mercplac + nad = h + mercplaccys + nadh

Genes: cbl-1, cth-1, cth-2, cyts-1, F13B12.4, F59A7.7, T25D3.3, cysl-1, cysl-2, cysl-3, cysl-4, got-2.1, got-2.2, got-1.1, got-1.2, got-1.3, cdo-1, NA, ldh-1, metr-1, mtrr-1, ahcy-1, sams-1, sams-3, sams-4, sams-5, smd-1, spds-1, B0228.7, tatn-1, ZC373.5, F58H1.3, F42F12.4, T01D1.4, C01G10.9, mdh-1, mdh-2, T13G4.4, mpst-1, mpst-2, mpst-3, mpst-4, mpst-5, mpst-6, mpst-7, ND